A KEGG organism pathway
Organism: Fervidobacterium gondwanense (Prokaryotes > Bacteria > Thermotogota > Fervidobacterium)
Derived from the reference map by orthology, which does not show that the pathway is active here.
Only part of this genome's gene assignments is listed here.

Reactions:
L-Glutamate => L-Glutamyl-tRNA(Glu). tRNA(Glu) + L-Glutamate + ATP <=> L-Glutamyl-tRNA(Glu) + Diphosphate + AMP (R05578, EC 6.1.1.17). Catalysed by glutamyl-tRNA synthetase: gltX (QO060_03920).
Cob(II)yrinate a,c diamide => Adenosyl cobyrinate a,c diamide. 2 ATP + 2 Cob(II)yrinate a,c diamide + [Reduced NADPH---hemoprotein reductase] <=> 2 Triphosphate + 2 Adenosyl cobyrinate a,c diamide + [Oxidized NADPH---hemoprotein reductase] (R12184, EC 2.5.1.17). Catalysed by cob(I)alamin adenosyltransferase: cobO (QO060_03065).
Adenosyl cobyrinate hexaamide => Adenosyl cobinamide. ATP + Adenosyl cobyrinate hexaamide + (R)-1-Aminopropan-2-ol <=> ADP + Orthophosphate + Adenosyl cobinamide (R07302, EC 6.3.1.10). Catalysed by adenosylcobinamide-phosphate synthase: cbiB (QO060_03055).
Adenosyl cobinamide => Adenosyl cobinamide phosphate. Adenosyl cobinamide + ATP <=> Adenosyl cobinamide phosphate + ADP (R05221, EC 2.7.1.156). Catalysed by adenosylcobinamide kinase / adenosylcobinamide-phosphate guanylyltransferase: cobU (QO060_03040).
Adenosyl cobinamide => Adenosyl cobinamide phosphate. Adenosyl cobinamide + GTP <=> Adenosyl cobinamide phosphate + GDP (R06558, EC 2.7.1.156). Catalysed by adenosylcobinamide kinase / adenosylcobinamide-phosphate guanylyltransferase: cobU.
Adenosyl cobyrinate hexaamide => Adenosyl cobinamide phosphate. Adenosyl cobyrinate hexaamide + D-1-Aminopropan-2-ol O-phosphate + ATP <=> Adenosyl cobinamide phosphate + ADP + Orthophosphate (R06529, EC 6.3.1.10). Catalysed by adenosylcobinamide-phosphate synthase: cbiB.
Adenosyl cobinamide phosphate => Adenosine-GDP-cobinamide. Adenosyl cobinamide phosphate + GTP <=> Adenosine-GDP-cobinamide + Diphosphate (R05222, EC 2.7.7.62). Catalysed by adenosylcobinamide kinase / adenosylcobinamide-phosphate guanylyltransferase: cobU.
Cob(I)yrinate a,c diamide => Adenosyl cobyrinate a,c diamide. Cob(I)yrinate a,c diamide + ATP <=> Adenosyl cobyrinate a,c diamide + Triphosphate (R05220, EC 2.5.1.17). Catalysed by cob(I)alamin adenosyltransferase: cobO.
Cob(I)alamin => Cobamide coenzyme. ATP + Cob(I)alamin <=> Triphosphate + Cobamide coenzyme (R01492, EC 2.5.1.17). Catalysed by cob(I)alamin adenosyltransferase: cobO.
Cobinamide => Adenosyl cobinamide. ATP + Cobinamide <=> Triphosphate + Adenosyl cobinamide (R07268, EC 2.5.1.17). Catalysed by cob(I)alamin adenosyltransferase: cobO.

This pathway is Porphyrin metabolism - Fervidobacterium gondwanense.
KEGG pathway fgw00860
Class: Metabolism > Metabolism of cofactors and vitamins

Porphyrins are a group of chemical compounds with the backbone ring structure consisting of four linked pyrrole units. Metal complexes of porphyrins, as well as those of corrinoids with the one-carbon shorter ring structure, play important biological roles. They include iron-containing heme, magnesium-containing chlorophyll, nickel-containing coenzyme F430 and cobalt-containing cobamide (such as vitamin B12 coenzyme) as shown in this map.
